# Valine Biosynthesis (SMP0392653, PW402335)

Organism: Escherichia coli (strain K12 / MC4100 / BW2952)
Category: Metabolite Pathway / Metabolic
Propagated by homology from SMP0000832

## Compounds and other labels in the diagram
(R)-2,3-Dihydroxy-isovalerate; (S)-2-Acetolactate; Carbon dioxide; Hydrogen Ion; Isovaleric acid; L-Glutamic acid; L-Valine; NADP; NADPH; Oxoglutaric acid; Pyruvic acid; Water

## Description
The pathway of valine biosynthesis starts with pyruvic acid interacting with a hydrogen ion through a acetolactate synthase / acetohydroxybutanoate synthase or a acetohydroxybutanoate synthase / acetolactate synthase resulting in the release of carbon dioxide and (S)-2-acetolactate. The latter compound then interacts with a hydrogen ion through an NADPH driven acetohydroxy acid isomeroreductase resulting in the release of a NADP and an (R) 2,3-dihydroxy-3-methylvalerate. The latter compound is then dehydrated by a dihydroxy acid dehydratase resulting in the release of water and isovaleric acid. Isovaleric acid interacts with an L-glutamic acid through a Valine Transaminase resulting in a oxoglutaric acid and an L-valine. L-valine is then transported into the periplasmic space through a L-valine efflux transporter.